Organism: Lingula anatina. Proteins placed by automatic annotation (unreviewed entries).

Sub-pathway: hypotaurine from L-cysteine
Step 1 of 2: cysteine dioxygenase (EC 1.13.11.20). Genes: LOC106153182 (A0A1S3HAJ2)
  L-cysteine + O2 = 3-sulfino-L-alanine + H(+) [RHEA:20441]

Pathway: taurine biosynthesis (organosulfur biosynthesis) in Lingula anatina.
